C5-Branched dibasic acid metabolism - Taurulus bubalis (long-spined sea-scorpion)
KEGG pathway tbu00660
Organism: Taurulus bubalis (long-spined sea-scorpion)
Derived from the reference map by orthology, which does not show that the pathway is active here.
Only part of this genome's gene assignments is listed here.
Class: Metabolism > Carbohydrate metabolism

Reactions
* (3S)-Citramalyl-CoA <=> Pyruvate. (3S)-Citramalyl-CoA <=> Acetyl-CoA + Pyruvate (R00237, EC 4.1.3.25). Catalysed by (S)-citramalyl-CoA lyase: clybl (306748255).
